Valine, leucine and isoleucine biosynthesis - Spiroplasma poulsonii
KEGG pathway spou00290
Organism: Spiroplasma poulsonii (Prokaryotes > Bacteria > Mycoplasmatota > Spiroplasma)
The steps and any description are KEGG's general ones. This genome's genes are matched to them by orthology.
Only part of this genome's gene assignments is listed here.
Class: Metabolism > Amino acid metabolism

Reactions:
* Pyruvate => (S)-2-Acetolactate. (S)-2-Acetolactate + CO2 <=> 2 Pyruvate (R00226, EC 2.2.1.6). Catalysed by acetolactate synthase I/II/III large subunit: alsS (MNU24_05255).
* 2-Oxobutanoate => (S)-2-Aceto-2-hydroxybutanoate. Pyruvate + 2-Oxobutanoate <=> (S)-2-Aceto-2-hydroxybutanoate + CO2 (R08648, EC 2.2.1.6). Catalysed by acetolactate synthase I/II/III large subunit: alsS.
